Organism: Monilinia fructicola. Proteins placed by automatic annotation (unreviewed entries).

Sub-pathway: sulfite from sulfate
Step 1 of 3: sulfate adenylyltransferase (EC 2.7.7.4); adenylyl-sulfate kinase (EC 2.7.1.25). Genes: MET3 (EYC84_006289, A0A5M9K6N3)
  sulfate + ATP + H(+) = adenosine 5'-phosphosulfate + diphosphate [RHEA:18133]
  adenosine 5'-phosphosulfate + ATP = 3'-phosphoadenylyl sulfate + ADP + H(+) [RHEA:24152]
Step 2 of 3: adenylyl-sulfate kinase (EC 2.7.1.25). Genes: EYC84_009855 (A0A5M9JI04)
  adenosine 5'-phosphosulfate + ATP = 3'-phosphoadenylyl sulfate + ADP + H(+) [RHEA:24152]

Pathway: hydrogen sulfide biosynthesis (sulfur metabolism) in Monilinia fructicola.
